One subsystem of EMBL GEMs Spiroplasma syrphidicola EA 1, a genome-scale metabolic model of Spiroplasma syrphidicola EA 1: 32 reactions and 19 genes.
The model file names no subsystems; reactions are grouped by the subsystem or pathway that their identifiers have in BiGG, VMH, KEGG or MetaCyc, so a group may be only a fragment of its pathway.

reaction | equation | compartment | EC | gene rule | PMID
Arbutin 6-phosphate glucohydrolase | Arbutin 6-phosphate + H2O => D-Glucose 6-phosphate + Hydroquinone | cytosol | 3.2.1.86 | WP_016340355.1 | -
Phosphoglucomutase | D-Glucose 1-phosphate <=> D-Glucose 6-phosphate | cytosol | 5.4.2.5 | WP_016340559.1 | -
N-acetylmuramate 6-phosphate hydrolase | N-acetylmuramate 6-phosphate + H2O => N-Acetyl-D-glucosamine 6-phosphate + D-Lactate | cytosol | 4.2.1.126 | WP_016340972.1 | -
N-acetylglucosamine-6-phosphate deacetylase | N-Acetyl-D-glucosamine 6-phosphate + H2O => Acetate + D-Glucosamine 6-phosphate | cytosol | 3.5.1.25 | WP_041614469.1 | -
Glucosamine-6-phosphate deaminase | D-Glucosamine 6-phosphate + H2O => D-Fructose 6-phosphate + Ammonium | cytosol | 3.5.99.6 | WP_016340886.1 or WP_016341034.1 | -
Mannose-6-phosphate isomerase | D-Mannose 6-phosphate <=> D-Fructose 6-phosphate | cytosol | 5.3.1.8 | WP_016340342.1 | -
Arginine deiminase | L-Arginine + H2O => L-Citrulline + Ammonium | cytosol | 3.5.3.6 | WP_016340447.1 | -
6-phospho-beta-glucosidase | H2O + 6pgg c => D-Glucose 6-phosphate + D-Glucose | cytosol | - | WP_016340355.1 | -
Xylose isomerase | D-Glucose <=> D-Fructose | cytosol | 5.3.1.5 | - | -
Fatty acid oxidation (Butanoyl-CoA ) | Butanoyl-CoA + FAD + H2O + NAD+ => Acetoacetyl-CoA + FADH2 + H+ + NADH | cytosol | - | - | -
Galactokinase | ATP + D-Galactose <=> ADP + Alpha-D-Galactose 1-phosphate + H+ | cytosol | 2.7.1.6 | - | -
UDPglucose--hexose-1-phosphate uridylyltransferase | Alpha-D-Galactose 1-phosphate + UDPglucose <=> D-Glucose 1-phosphate + UDPgalactose | cytosol | 2.7.7.12 | - | -
UDPglucose 4-epimerase | UDPglucose <=> UDPgalactose | cytosol | 5.1.3.2 | WP_016340676.1 | -
Galactitol-1-phosphate dehydrogenase | Galactitol 1-phosphate + NAD+ <=> H+ + NADH + D-Tagatose 6-phosphate | cytosol | 1.1.1.251, 1.1.1. | - | -
Phosphofructokinase | ATP + D-Tagatose 6-phosphate => ADP + H+ + D-Tagatose 1,6-biphosphate | cytosol | 2.7.1.56 | WP_016340892.1 | -
Tagatose-bisphosphate aldolase | D-Tagatose 1,6-biphosphate <=> Dihydroxyacetone phosphate + Glyceraldehyde 3-phosphate | cytosol | 4.1.2.40 | - | -
Alkaline phosphatase | Dihydroxyacetone phosphate + H2O => Dihydroxyacetone + Phosphate | cytosol | 3.1.3.2 | - | -
Glycerol-3-phosphate dehydrogenase (NADP) | Glycerol 3-phosphate + NADP+ <=> Dihydroxyacetone phosphate + H+ + NADPH | cytosol | 1.1.1.94 | WP_016340554.1 | -
Ketoinositol reductase | Myo-Inositol + NADP+ <=> H+ + NADPH + 2-Inosose | cytosol | - | WP_016340356.1 | -
Methylmalonyl-CoA mutase | Succinyl-CoA => (S)-Methylmalonyl-CoA | cytosol | - | - | -
Phosphomannomutase | D-Mannose 1-phosphate <=> D-Mannose 6-phosphate | cytosol | 5.4.2.8 | WP_016340532.1 | -
Mannose 6-phosphate phosphatase | H2O + D-Mannose 6-phosphate => D-Mannose + Phosphate | cytosol | - | WP_016340368.1 or WP_016340966.1 | -
Phosphopentomutase 2 (deoxyribose) | 2-Deoxy-D-ribose 1-phosphate <=> 2-Deoxy-D-ribose 5-phosphate | cytosol | 5.4.2.7 | - | -
Deoxyribose-phosphate aldolase | 2-Deoxy-D-ribose 5-phosphate => Acetaldehyde + Glyceraldehyde 3-phosphate | cytosol | 4.1.2.4 | WP_016340990.1 | -
Acetaldehyde:ferredoxin oxidoreductase | Acetaldehyde + H2O + Ferredoxin (oxidized form 4:2) => Acetate + 3 H+ + Ferredoxin (reduced form 4:2) | cytosol | - | - | -
Acetate-CoA ligase (ADP-forming) | ATP + CoA + Propionate (n-C3:0) => ADP + Phosphate + Propanoyl-CoA | cytosol | 6.2.1.13 | - | -
Phosphate acetyltransferase | Phosphate + Propanoyl-CoA => CoA + Propanoyl phosphate | cytosol | 2.3.1.8 | WP_041614493.1 | -
Propionate kinase | ADP + Propanoyl phosphate <=> ATP + Propionate (n-C3:0) | cytosol | 2.7.2.15 | WP_016341025.1 | -
Glycerol-3-phosphatase | Glycerol 3-phosphate + H2O => Glycerol + Phosphate | cytosol | 3.1.3.21 | WP_016340368.1 or WP_016340966.1 | -
Glycerol kinase | ATP + Glycerol => ADP + Glycerol 3-phosphate + H+ | cytosol | 2.7.1.30 | WP_016341161.1 | -
Ribose 5-phosphate phosphatase | H2O + Alpha-D-Ribose 5-phosphate => Phosphate + D-Ribose | cytosol | - | WP_016340368.1 or WP_016340966.1 | -
Ribokinase | ATP + D-Ribose => ADP + H+ + Alpha-D-Ribose 5-phosphate | cytosol | 2.7.1.15 | - | -

Subsystem: Alternate Carbon Metabolism